MapMan bin: Cell cycle organisation > organelle division > plastid division > peptidoglycan system > GlcNAc:UDP-N-acetylmuramic acid pentapeptide-PP-undecaprenol formation > enzyme MraY
Species: Fragaria vesca
Database: MapMan bin assignment (PLAZA 5.0)
Identifier: 13.6.1.8.3.1
Parent bin: Cell cycle organisation > organelle division > plastid division > peptidoglycan system > GlcNAc:UDP-N-acetylmuramic acid pentapeptide-PP-undecaprenol formation

Genes assigned to this bin (2):
- FvH4_3g05710
- FvH4_3g05720
